EMBL GEMs Cryobacterium roopkundense RuG17: Butanoate metabolism
Organism: Cryobacterium roopkundense RuG17
3 reactions and 3 genes.
The model file names no subsystems; reactions are grouped by the subsystem or pathway that their identifiers have in BiGG, VMH, KEGG or MetaCyc, so a group may be only a fragment of its pathway.

reaction | equation | compartment | EC | gene rule | PMID
R R  butanediol dehydrogenase | NAD+ + R R 2 3 Butanediol <-> H+ + NADH + R Acetoin | cytosol | 1.1.1.4 | WP_035835323.1 | -
Acetoin dehydrogenase | NADP+ + R Acetoin -> H+ + NADPH + Diacetyl | cytosol | - | WP_035839973.1 | -
HCO3 equilibration reaction | CO2 + H2O <-> H+ + Bicarbonate | cytosol | 4.2.1.1 | WP_035835000.1 (can also be spontaneous) | -

Genes: WP_035839973.1, WP_035835323.1, WP_035835000.1